AGORA2 Lysinibacillus sphaericus 2362: Fatty acid synthesis (part 2 of 2)
Organism: Lysinibacillus sphaericus 2362
119 reactions and 29 genes.
Reactions are grouped by the subsystem they have in other AGORA2 strains.

65. 3-oxoacyl-[acyl-carrier-protein] reductase (n-C16:0) (3OAR160), EC 1.1.1.100
   3-Oxohexadecanoyl-[acyl-carrier protein] + H+ + NADPH <=> R-3-hydroxypalmitoyl-[acyl-carrier protein] + NADP+  (cytoplasm)
   Genes: Lysinibacillus_sphaericus_2362__.RAST.CDS.607 or Lysinibacillus_sphaericus_2362__.RAST.CDS.3364 or Lysinibacillus_sphaericus_2362__.RAST.CDS.112 or Lysinibacillus_sphaericus_2362__.RAST.CDS.3768 or Lysinibacillus_sphaericus_2362__.RAST.CDS.3272 or Lysinibacillus_sphaericus_2362__.RAST.CDS.1663 or Lysinibacillus_sphaericus_2362__.RAST.CDS.258 or Lysinibacillus_sphaericus_2362__.RAST.CDS.2013 or Lysinibacillus_sphaericus_2362__.RAST.CDS.891

66. 14-methyl-trans-pentadec-2-enoyl-ACPNAD+ oxidoreductase (A-specific) (EAR14M15x), EC 1.3.1.9
   14-methyl-trans-pentadec-2-enoyl-ACP + H+ + NADH => 14-methyl-pentadecanoyl-ACP + NAD+  (cytoplasm)
   Genes: Lysinibacillus_sphaericus_2362__.RAST.CDS.642

67. enoyl-[acyl-carrier-protein] reductase (NADH) (n-C16:0) (EAR160x), EC 1.3.1.9
   H+ + NADH + trans-Hexadec-2-enoyl-[acyl-carrier protein] => NAD+ + Palmitoyl-ACP (n-C16:0ACP)  (cytoplasm)
   Genes: Lysinibacillus_sphaericus_2362__.RAST.CDS.642

68. 3-oxoacyl-[acyl-carrier-protein] synthase (n-C18:0) (3OAS180), EC 2.3.1.41
   H+ + Malonyl-[acyl-carrier protein] + Palmitoyl-ACP (n-C16:0ACP) => 3-Oxooctadecanoyl-[acyl-carrier protein] + acyl carrier protein + CO2  (cytoplasm)
   Genes: Lysinibacillus_sphaericus_2362__.RAST.CDS.4666 and (Lysinibacillus_sphaericus_2362__.RAST.CDS.1523 or Lysinibacillus_sphaericus_2362__.RAST.CDS.4667)

69. 3-oxoacyl-[acyl-carrier-protein] reductase (n-C18:0) (3OAR180), EC 1.1.1.100
   3-Oxooctadecanoyl-[acyl-carrier protein] + H+ + NADPH <=> (R)-3-Hydroxyoctadecanoyl-[acyl-carrier protein] + NADP+  (cytoplasm)
   Genes: Lysinibacillus_sphaericus_2362__.RAST.CDS.3272 or Lysinibacillus_sphaericus_2362__.RAST.CDS.3768 or Lysinibacillus_sphaericus_2362__.RAST.CDS.1663 or Lysinibacillus_sphaericus_2362__.RAST.CDS.112 or Lysinibacillus_sphaericus_2362__.RAST.CDS.3364 or Lysinibacillus_sphaericus_2362__.RAST.CDS.607 or Lysinibacillus_sphaericus_2362__.RAST.CDS.891 or Lysinibacillus_sphaericus_2362__.RAST.CDS.2013 or Lysinibacillus_sphaericus_2362__.RAST.CDS.258

70. enoyl-[acyl-carrier-protein] reductase (NADH) (n-C18:0) (EAR180x), EC 1.3.1.9
   H+ + NADH + trans-octadec-2-enoyl-[acyl-carrier protein] => NAD+ + Octadecanoyl-ACP (n-C18:0ACP)  (cytoplasm)
   Genes: Lysinibacillus_sphaericus_2362__.RAST.CDS.642

71. enoyl-[acyl-carrier-protein] reductase (NADH) (n-C4:0) (EAR40x), EC 1.3.1.9
   But-2-enoyl-[acyl-carrier protein] + H+ + NADH => Butyryl-ACP (n-C4:0ACP) + NAD+  (cytoplasm)
   Genes: Lysinibacillus_sphaericus_2362__.RAST.CDS.642

72. 3-oxoacyl-[acyl-carrier-protein] synthase (n-C6:0) (3OAS60), EC 2.3.1.41
   Butyryl-ACP (n-C4:0ACP) + H+ + Malonyl-[acyl-carrier protein] => 3-Oxohexanoyl-[acyl-carrier protein] + acyl carrier protein + CO2  (cytoplasm)
   Genes: (Lysinibacillus_sphaericus_2362__.RAST.CDS.1523 or Lysinibacillus_sphaericus_2362__.RAST.CDS.4667) and Lysinibacillus_sphaericus_2362__.RAST.CDS.4666

73. 3-oxoacyl-[acyl-carrier-protein] reductase (n-C6:0) (3OAR60), EC 1.1.1.100
   3-Oxohexanoyl-[acyl-carrier protein] + H+ + NADPH <=> (R)-3-Hydroxyhexanoyl-[acyl-carrier protein] + NADP+  (cytoplasm)
   Genes: Lysinibacillus_sphaericus_2362__.RAST.CDS.258 or Lysinibacillus_sphaericus_2362__.RAST.CDS.2013 or Lysinibacillus_sphaericus_2362__.RAST.CDS.891 or Lysinibacillus_sphaericus_2362__.RAST.CDS.607 or Lysinibacillus_sphaericus_2362__.RAST.CDS.3364 or Lysinibacillus_sphaericus_2362__.RAST.CDS.112 or Lysinibacillus_sphaericus_2362__.RAST.CDS.1663 or Lysinibacillus_sphaericus_2362__.RAST.CDS.3768 or Lysinibacillus_sphaericus_2362__.RAST.CDS.3272

74. 4-methyl-trans-pent-2-enoyl-ACPNAD+ oxidoreductase (A-specific) (EAR4M5x), EC 1.3.1.9
   4-methyl-trans-pent-2-enoyl-ACP + H+ + NADH => 4-methyl-pentanoyl-ACP + NAD+  (cytoplasm)
   Genes: Lysinibacillus_sphaericus_2362__.RAST.CDS.642

75. 4-methyl-pentanoyl-ACPmalonyl-[acyl-carrier-protein] C-acyltransferase (decarboxylating) (3OAS4M5), EC 2.3.1.41
   4-methyl-pentanoyl-ACP + H+ + Malonyl-[acyl-carrier protein] => 6-methyl-3-oxo-heptanoyl-ACP + acyl carrier protein + CO2  (cytoplasm)
   Genes: (Lysinibacillus_sphaericus_2362__.RAST.CDS.4667 or Lysinibacillus_sphaericus_2362__.RAST.CDS.1523) and Lysinibacillus_sphaericus_2362__.RAST.CDS.4666

76. 6-methyl-3-oxo-heptanoyl-ACPNADP+ oxidoreductase (3OAR6M7), EC 1.1.1.100
   6-methyl-3-oxo-heptanoyl-ACP + H+ + NADPH <=> 6-methyl-3-hydroxy-heptanoyl-ACP + NADP+  (cytoplasm)
   Genes: Lysinibacillus_sphaericus_2362__.RAST.CDS.2013 or Lysinibacillus_sphaericus_2362__.RAST.CDS.891 or Lysinibacillus_sphaericus_2362__.RAST.CDS.258 or Lysinibacillus_sphaericus_2362__.RAST.CDS.112 or Lysinibacillus_sphaericus_2362__.RAST.CDS.1663 or Lysinibacillus_sphaericus_2362__.RAST.CDS.3768 or Lysinibacillus_sphaericus_2362__.RAST.CDS.3272 or Lysinibacillus_sphaericus_2362__.RAST.CDS.3364 or Lysinibacillus_sphaericus_2362__.RAST.CDS.607

77. enoyl-[acyl-carrier-protein] reductase (NADH) (n-C6:0) (EAR60x), EC 1.3.1.9
   H+ + NADH + trans-Hex-2-enoyl-[acyl-carrier protein] => Hexanoyl-ACP (n-C6:0ACP) + NAD+  (cytoplasm)
   Genes: Lysinibacillus_sphaericus_2362__.RAST.CDS.642

78. 3-oxoacyl-[acyl-carrier-protein] synthase (n-C8:0) (3OAS80), EC 2.3.1.41
   H+ + Hexanoyl-ACP (n-C6:0ACP) + Malonyl-[acyl-carrier protein] => 3-Oxooctanoyl-[acyl-carrier protein] + acyl carrier protein + CO2  (cytoplasm)
   Genes: (Lysinibacillus_sphaericus_2362__.RAST.CDS.1523 or Lysinibacillus_sphaericus_2362__.RAST.CDS.4667) and Lysinibacillus_sphaericus_2362__.RAST.CDS.4666

79. 3-oxoacyl-[acyl-carrier-protein] reductase (n-C8:0) (3OAR80), EC 1.1.1.100
   3-Oxooctanoyl-[acyl-carrier protein] + H+ + NADPH <=> (R)-3-Hydroxyoctanoyl-[acyl-carrier protein] + NADP+  (cytoplasm)
   Genes: Lysinibacillus_sphaericus_2362__.RAST.CDS.3768 or Lysinibacillus_sphaericus_2362__.RAST.CDS.1663 or Lysinibacillus_sphaericus_2362__.RAST.CDS.3272 or Lysinibacillus_sphaericus_2362__.RAST.CDS.112 or Lysinibacillus_sphaericus_2362__.RAST.CDS.3364 or Lysinibacillus_sphaericus_2362__.RAST.CDS.607 or Lysinibacillus_sphaericus_2362__.RAST.CDS.891 or Lysinibacillus_sphaericus_2362__.RAST.CDS.2013 or Lysinibacillus_sphaericus_2362__.RAST.CDS.258

80. 6-methyl-trans-hept-2-enoyl-ACPNAD+ oxidoreductase (A-specific) (EAR6M7x), EC 1.3.1.9
   6-methyl-trans-hept-2-enoyl-ACP + H+ + NADH => 6-methyl-heptanoyl-ACP + NAD+  (cytoplasm)
   Genes: Lysinibacillus_sphaericus_2362__.RAST.CDS.642

81. 6-methyl-heptanoyl-ACPmalonyl-[acyl-carrier-protein] C-acyltransferase (decarboxylating) (3OAS6M7), EC 2.3.1.41
   6-methyl-heptanoyl-ACP + H+ + Malonyl-[acyl-carrier protein] => 8-methyl-3-oxo-nonanoyl-ACP + acyl carrier protein + CO2  (cytoplasm)
   Genes: (Lysinibacillus_sphaericus_2362__.RAST.CDS.1523 or Lysinibacillus_sphaericus_2362__.RAST.CDS.4667) and Lysinibacillus_sphaericus_2362__.RAST.CDS.4666

82. 8-methyl-3-oxo-nonanoyl-ACPNADP+ oxidoreductase (3OAR8M9), EC 1.1.1.100
   8-methyl-3-oxo-nonanoyl-ACP + H+ + NADPH <=> 8-methyl-3-hydroxy-nonanoyl-ACP + NADP+  (cytoplasm)
   Genes: Lysinibacillus_sphaericus_2362__.RAST.CDS.112 or Lysinibacillus_sphaericus_2362__.RAST.CDS.3768 or Lysinibacillus_sphaericus_2362__.RAST.CDS.1663 or Lysinibacillus_sphaericus_2362__.RAST.CDS.3272 or Lysinibacillus_sphaericus_2362__.RAST.CDS.3364 or Lysinibacillus_sphaericus_2362__.RAST.CDS.607 or Lysinibacillus_sphaericus_2362__.RAST.CDS.2013 or Lysinibacillus_sphaericus_2362__.RAST.CDS.891 or Lysinibacillus_sphaericus_2362__.RAST.CDS.258

83. enoyl-[acyl-carrier-protein] reductase (NADH) (n-C8:0) (EAR80x), EC 1.3.1.9
   H+ + NADH + trans-Oct-2-enoyl-[acyl-carrier protein] => NAD+ + Octanoyl-ACP (n-C8:0ACP)  (cytoplasm)
   Genes: Lysinibacillus_sphaericus_2362__.RAST.CDS.642

84. 3-oxoacyl-[acyl-carrier-protein] synthase (n-C10:0) (3OAS100), EC 2.3.1.41
   H+ + Malonyl-[acyl-carrier protein] + Octanoyl-ACP (n-C8:0ACP) => 3-Oxodecanoyl-[acyl-carrier protein] + acyl carrier protein + CO2  (cytoplasm)
   Genes: Lysinibacillus_sphaericus_2362__.RAST.CDS.4666 and (Lysinibacillus_sphaericus_2362__.RAST.CDS.4667 or Lysinibacillus_sphaericus_2362__.RAST.CDS.1523)

85. 3-oxoacyl-[acyl-carrier-protein] reductase (n-C10:0) (3OAR100), EC 1.1.1.100
   3-Oxodecanoyl-[acyl-carrier protein] + H+ + NADPH <=> (R)-3-Hydroxydecanoyl-[acyl-carrier protein] + NADP+  (cytoplasm)
   Genes: Lysinibacillus_sphaericus_2362__.RAST.CDS.891 or Lysinibacillus_sphaericus_2362__.RAST.CDS.2013 or Lysinibacillus_sphaericus_2362__.RAST.CDS.258 or Lysinibacillus_sphaericus_2362__.RAST.CDS.1663 or Lysinibacillus_sphaericus_2362__.RAST.CDS.3768 or Lysinibacillus_sphaericus_2362__.RAST.CDS.3272 or Lysinibacillus_sphaericus_2362__.RAST.CDS.112 or Lysinibacillus_sphaericus_2362__.RAST.CDS.607 or Lysinibacillus_sphaericus_2362__.RAST.CDS.3364

86. 8-methyl-trans-non-2-enoyl-ACPNAD+ oxidoreductase (A-specific) (EAR8M9x), EC 1.3.1.9
   8-methyl-trans-non-2-enoyl-ACP + H+ + NADH => 8-methyl-nonanoyl-ACP + NAD+  (cytoplasm)
   Genes: Lysinibacillus_sphaericus_2362__.RAST.CDS.642

87. 8-methyl-nonanoyl-ACPmalonyl-[acyl-carrier-protein] C-acyltransferase (decarboxylating) (3OAS8M9), EC 2.3.1.41
   8-methyl-nonanoyl-ACP + H+ + Malonyl-[acyl-carrier protein] => 10-methyl-3-oxo-undecanoyl-ACP + acyl carrier protein + CO2  (cytoplasm)
   Genes: (Lysinibacillus_sphaericus_2362__.RAST.CDS.1523 or Lysinibacillus_sphaericus_2362__.RAST.CDS.4667) and Lysinibacillus_sphaericus_2362__.RAST.CDS.4666

88. 10-methyl-3-oxo-undecanoyl-ACPNADP+ oxidoreductase (3OAR10M11), EC 1.1.1.100
   10-methyl-3-oxo-undecanoyl-ACP + H+ + NADPH <=> 10-methyl-3-hydroxy-undecanoyl-ACP + NADP+  (cytoplasm)
   Genes: Lysinibacillus_sphaericus_2362__.RAST.CDS.3364 or Lysinibacillus_sphaericus_2362__.RAST.CDS.607 or Lysinibacillus_sphaericus_2362__.RAST.CDS.112 or Lysinibacillus_sphaericus_2362__.RAST.CDS.3768 or Lysinibacillus_sphaericus_2362__.RAST.CDS.3272 or Lysinibacillus_sphaericus_2362__.RAST.CDS.1663 or Lysinibacillus_sphaericus_2362__.RAST.CDS.258 or Lysinibacillus_sphaericus_2362__.RAST.CDS.2013 or Lysinibacillus_sphaericus_2362__.RAST.CDS.891

89. 3-hydroxyacyl-CoA dehydratase (3-hydroxyisobutyryl-CoA) (ECOAH12), EC 4.2.1.17
   2-Methylprop-2-enoyl-CoA + H2O => (S)-3-Hydroxyisobutyryl-CoA  (cytoplasm)
   Genes: Lysinibacillus_sphaericus_2362__.RAST.CDS.166 or Lysinibacillus_sphaericus_2362__.RAST.CDS.1567 or Lysinibacillus_sphaericus_2362__.RAST.CDS.2768 or Lysinibacillus_sphaericus_2362__.RAST.CDS.1682 or Lysinibacillus_sphaericus_2362__.RAST.CDS.4366

90. 3-hydroxyacyl-CoA ((R)-3-hydroxybutanoyl-CoA) (ECOAH1R), EC 4.2.1.55
   (R)-3-hydroxybutanoyl-CoA(4-) <=> crotonoyl-CoA(4-) + H2O  (cytoplasm)
   Genes: Lysinibacillus_sphaericus_2362__.RAST.CDS.3227

91. 3-hydroxyacyl-CoA dehydratase (3-hydroxybutanoyl-CoA) (ECOAH1), EC 4.2.1.17
   (S)-3-hydroxybutanoyl-CoA(4-) <=> crotonoyl-CoA(4-) + H2O  (cytoplasm)
   Genes: Lysinibacillus_sphaericus_2362__.RAST.CDS.166 or Lysinibacillus_sphaericus_2362__.RAST.CDS.1567 or Lysinibacillus_sphaericus_2362__.RAST.CDS.4366 or Lysinibacillus_sphaericus_2362__.RAST.CDS.1682 or Lysinibacillus_sphaericus_2362__.RAST.CDS.2768

92. 2-Methylprop-2-enoyl-CoA (2-Methylbut-2-enoyl-CoA) (ECOAH9), EC 4.2.1.17
   2-methylcrotonoyl-CoA(4-) + H2O <=> (2S,3S)-3-hydroxy-2-methylbutanoyl-CoA(4-)  (cytoplasm)
   Genes: Lysinibacillus_sphaericus_2362__.RAST.CDS.166 or Lysinibacillus_sphaericus_2362__.RAST.CDS.2768 or Lysinibacillus_sphaericus_2362__.RAST.CDS.1682 or Lysinibacillus_sphaericus_2362__.RAST.CDS.4366 or Lysinibacillus_sphaericus_2362__.RAST.CDS.1567 or Lysinibacillus_sphaericus_2362__.RAST.CDS.3086

93. 3-hydroxyacyl-CoA dehydrogenase (2-Methylacetoacetyl-CoA) (HACD9), EC 1.1.1.35
   (2S,3S)-3-hydroxy-2-methylbutanoyl-CoA(4-) + NAD+ <=> 2-methylacetoacetyl-CoA(4-) + H+ + NADH  (cytoplasm)
   Genes: Lysinibacillus_sphaericus_2362__.RAST.CDS.3086 and (Lysinibacillus_sphaericus_2362__.RAST.CDS.691 or Lysinibacillus_sphaericus_2362__.RAST.CDS.3103 or Lysinibacillus_sphaericus_2362__.RAST.CDS.3086)

94. Fatty-Acid- Coenzyme A Ligase (Tetradecanoate) (FACOAL140i), EC 6.2.1.3
   ATP + CoA + tetradecanoate (n-C14:0) => AMP + Diphosphate + Tetradecanoyl-CoA (n-C14:0CoA)  (cytoplasm)
   Genes: Lysinibacillus_sphaericus_2362__.RAST.CDS.4416 or Lysinibacillus_sphaericus_2362__.RAST.CDS.2030 or Lysinibacillus_sphaericus_2362__.RAST.CDS.3191 or Lysinibacillus_sphaericus_2362__.RAST.CDS.2770 or Lysinibacillus_sphaericus_2362__.RAST.CDS.3470 or Lysinibacillus_sphaericus_2362__.RAST.CDS.3341 or Lysinibacillus_sphaericus_2362__.RAST.CDS.4352

95. C160 Fatty Acid Activation (FACOAL160i), EC 6.2.1.3
   ATP + CoA + Hexadecanoate (n-C16:0) => AMP + Palmitoyl-CoA (n-C16:0CoA) + Diphosphate  (cytoplasm)
   Genes: Lysinibacillus_sphaericus_2362__.RAST.CDS.4416 or Lysinibacillus_sphaericus_2362__.RAST.CDS.2030 or Lysinibacillus_sphaericus_2362__.RAST.CDS.3191 or Lysinibacillus_sphaericus_2362__.RAST.CDS.2770 or Lysinibacillus_sphaericus_2362__.RAST.CDS.3470 or Lysinibacillus_sphaericus_2362__.RAST.CDS.3341 or Lysinibacillus_sphaericus_2362__.RAST.CDS.4352 or Lysinibacillus_sphaericus_2362__.RAST.CDS.4352

96. Fatty-Acid- Coenzyme A Ligase (Hexadecenoate) (FACOAL161)
   ATP + CoA + Hexadecenoate (n-C16:1) <=> AMP + Hexadecenoyl-CoA (n-C16:1CoA) + Diphosphate  (cytoplasm)
   Genes: Lysinibacillus_sphaericus_2362__.RAST.CDS.4416 or Lysinibacillus_sphaericus_2362__.RAST.CDS.2030 or Lysinibacillus_sphaericus_2362__.RAST.CDS.3191 or Lysinibacillus_sphaericus_2362__.RAST.CDS.3341 or Lysinibacillus_sphaericus_2362__.RAST.CDS.4352 or Lysinibacillus_sphaericus_2362__.RAST.CDS.3470 or Lysinibacillus_sphaericus_2362__.RAST.CDS.2770

97. C180 Fatty Acid Activation (FACOAL180i), EC 6.2.1.3
   ATP + CoA + octadecanoate (n-C18:0) => AMP + Diphosphate + Stearoyl-CoA (n-C18:0CoA)  (cytoplasm)
   Genes: Lysinibacillus_sphaericus_2362__.RAST.CDS.4416 or Lysinibacillus_sphaericus_2362__.RAST.CDS.2030 or Lysinibacillus_sphaericus_2362__.RAST.CDS.3191 or Lysinibacillus_sphaericus_2362__.RAST.CDS.3470 or Lysinibacillus_sphaericus_2362__.RAST.CDS.2770 or Lysinibacillus_sphaericus_2362__.RAST.CDS.4352 or Lysinibacillus_sphaericus_2362__.RAST.CDS.3341

98. C181 Fatty Acid Activation (FACOAL181i), EC 6.2.1.3
   ATP + CoA + octadecenoate (n-C18:1) => AMP + Octadecenoyl-CoA (n-C18:1CoA) + Diphosphate  (cytoplasm)
   Genes: Lysinibacillus_sphaericus_2362__.RAST.CDS.3191 or Lysinibacillus_sphaericus_2362__.RAST.CDS.2030 or Lysinibacillus_sphaericus_2362__.RAST.CDS.4416 or Lysinibacillus_sphaericus_2362__.RAST.CDS.4352 or Lysinibacillus_sphaericus_2362__.RAST.CDS.3341 or Lysinibacillus_sphaericus_2362__.RAST.CDS.3470 or Lysinibacillus_sphaericus_2362__.RAST.CDS.2770

99. fatty-acid--CoA ligase (ANTEISO15) (FACOALAI15), EC 6.2.1.3
   ATP + CoA + Fatty acid (Anteiso-C15:0) <=> fa4coa,Anteiso-C15:0 CoA Anteisopentadecanoyl-CoA + AMP + Diphosphate  (cytoplasm)
   Genes: Lysinibacillus_sphaericus_2362__.RAST.CDS.4416 or Lysinibacillus_sphaericus_2362__.RAST.CDS.3191 or Lysinibacillus_sphaericus_2362__.RAST.CDS.2030 or Lysinibacillus_sphaericus_2362__.RAST.CDS.4352 or Lysinibacillus_sphaericus_2362__.RAST.CDS.3341 or Lysinibacillus_sphaericus_2362__.RAST.CDS.3470 or Lysinibacillus_sphaericus_2362__.RAST.CDS.2770

100. fatty-acid--CoA ligase (ANTEISO17) (FACOALAI17), EC 6.2.1.3
   ATP + CoA + Fatty acid (Anteiso-C17:0) <=> fa12coa,Anteiso-C17:0 CoA Anteisoheptadecanoyl-CoA + AMP + Diphosphate  (cytoplasm)
   Genes: Lysinibacillus_sphaericus_2362__.RAST.CDS.4352 or Lysinibacillus_sphaericus_2362__.RAST.CDS.3341 or Lysinibacillus_sphaericus_2362__.RAST.CDS.2770 or Lysinibacillus_sphaericus_2362__.RAST.CDS.3470 or Lysinibacillus_sphaericus_2362__.RAST.CDS.4416 or Lysinibacillus_sphaericus_2362__.RAST.CDS.2030 or Lysinibacillus_sphaericus_2362__.RAST.CDS.3191

101. fatty-acid--CoA ligase (ISO14) (FACOALI14), EC 6.2.1.3
   ATP + CoA + Fatty acid (Iso-C14:0) <=> AMP + fa1coa,Iso-C14:0 CoA Isotetradecanoyl-CoA + Diphosphate  (cytoplasm)
   Genes: Lysinibacillus_sphaericus_2362__.RAST.CDS.2770 or Lysinibacillus_sphaericus_2362__.RAST.CDS.3470 or Lysinibacillus_sphaericus_2362__.RAST.CDS.3341 or Lysinibacillus_sphaericus_2362__.RAST.CDS.4352 or Lysinibacillus_sphaericus_2362__.RAST.CDS.3191 or Lysinibacillus_sphaericus_2362__.RAST.CDS.2030 or Lysinibacillus_sphaericus_2362__.RAST.CDS.4416

102. fatty-acid--CoA ligase (ISO15) (FACOALI15), EC 6.2.1.3
   ATP + CoA + Fatty acid (Iso-C15:0) <=> AMP + fa3coa,Iso-C15:0 CoA Isopentadecanoyl-CoA + Diphosphate  (cytoplasm)
   Genes: Lysinibacillus_sphaericus_2362__.RAST.CDS.3191 or Lysinibacillus_sphaericus_2362__.RAST.CDS.2030 or Lysinibacillus_sphaericus_2362__.RAST.CDS.4416 or Lysinibacillus_sphaericus_2362__.RAST.CDS.3341 or Lysinibacillus_sphaericus_2362__.RAST.CDS.4352 or Lysinibacillus_sphaericus_2362__.RAST.CDS.2770 or Lysinibacillus_sphaericus_2362__.RAST.CDS.3470

103. fatty-acid--CoA ligase (ISO16) (FACOALI16), EC 6.2.1.3
   ATP + CoA + Fatty acid (iso-C16:0) <=> AMP + fa6coa,Iso-C16:0 CoA Isohexadecanoyl-CoA + Diphosphate  (cytoplasm)
   Genes: Lysinibacillus_sphaericus_2362__.RAST.CDS.4416 or Lysinibacillus_sphaericus_2362__.RAST.CDS.2030 or Lysinibacillus_sphaericus_2362__.RAST.CDS.3191 or Lysinibacillus_sphaericus_2362__.RAST.CDS.3470 or Lysinibacillus_sphaericus_2362__.RAST.CDS.2770 or Lysinibacillus_sphaericus_2362__.RAST.CDS.4352 or Lysinibacillus_sphaericus_2362__.RAST.CDS.3341

104. fatty-acid--CoA ligase (ISO17) (FACOALI17), EC 6.2.1.3
   ATP + CoA + Fatty acid (Iso-C17:0) <=> AMP + fa11coa, Iso-C17:0 CoA Isoheptadecanoyl-CoA + Diphosphate  (cytoplasm)
   Genes: Lysinibacillus_sphaericus_2362__.RAST.CDS.4416 or Lysinibacillus_sphaericus_2362__.RAST.CDS.2030 or Lysinibacillus_sphaericus_2362__.RAST.CDS.3191 or Lysinibacillus_sphaericus_2362__.RAST.CDS.3341 or Lysinibacillus_sphaericus_2362__.RAST.CDS.4352 or Lysinibacillus_sphaericus_2362__.RAST.CDS.2770 or Lysinibacillus_sphaericus_2362__.RAST.CDS.3470

105. 3-hydroxyacyl-CoA dehydrogenase (acetoacetyl-CoA) (HACD1), EC 1.1.1.35
   Acetoacetyl-CoA + H+ + NADH <=> (S)-3-hydroxybutanoyl-CoA(4-) + NAD+  (cytoplasm)
   Genes: (Lysinibacillus_sphaericus_2362__.RAST.CDS.691 or Lysinibacillus_sphaericus_2362__.RAST.CDS.3086 or Lysinibacillus_sphaericus_2362__.RAST.CDS.3103) and Lysinibacillus_sphaericus_2362__.RAST.CDS.3086

106. 3-hydroxyacyl-CoA dehydrogenase (3-oxohexanoyl-CoA) (HACD2), EC 1.1.1.35
   3-Oxohexanoyl-CoA + H+ + NADH <=> (S)-3-Hydroxyhexanoyl-CoA + NAD+  (cytoplasm)
   Genes: Lysinibacillus_sphaericus_2362__.RAST.CDS.3086 and (Lysinibacillus_sphaericus_2362__.RAST.CDS.3103 or Lysinibacillus_sphaericus_2362__.RAST.CDS.3086 or Lysinibacillus_sphaericus_2362__.RAST.CDS.691)

107. 3-hydroxyacyl-CoA dehydrogenase (3-oxooctanoyl-CoA) (HACD3), EC 1.1.1.35
   3-Oxooctanoyl-CoA + H+ + NADH <=> (S)-3-Hydroxyoctanoyl-CoA + NAD+  (cytoplasm)
   Genes: (Lysinibacillus_sphaericus_2362__.RAST.CDS.3086 or Lysinibacillus_sphaericus_2362__.RAST.CDS.3103 or Lysinibacillus_sphaericus_2362__.RAST.CDS.691) and Lysinibacillus_sphaericus_2362__.RAST.CDS.3086

108. 3-hydroxyacyl-CoA dehydratase (3-hydroxyoctanoyl-CoA) (ECOAH3), EC 4.2.1.17
   (S)-3-Hydroxyoctanoyl-CoA <=> H2O + trans-Oct-2-enoyl-CoA  (cytoplasm)
   Genes: Lysinibacillus_sphaericus_2362__.RAST.CDS.166 or Lysinibacillus_sphaericus_2362__.RAST.CDS.1682 or Lysinibacillus_sphaericus_2362__.RAST.CDS.2768 or Lysinibacillus_sphaericus_2362__.RAST.CDS.4366 or Lysinibacillus_sphaericus_2362__.RAST.CDS.1567

109. 3-hydroxyacyl-CoA dehydrogenase (3-oxodecanoyl-CoA) (HACD4), EC 1.1.1.35
   3-Oxodecanoyl-CoA + H+ + NADH <=> (S)-3-Hydroxydecanoyl-CoA + NAD+  (cytoplasm)
   Genes: Lysinibacillus_sphaericus_2362__.RAST.CDS.3086 and (Lysinibacillus_sphaericus_2362__.RAST.CDS.3086 or Lysinibacillus_sphaericus_2362__.RAST.CDS.3103 or Lysinibacillus_sphaericus_2362__.RAST.CDS.691)

110. 3-hydroxyacyl-CoA dehydratase (3-hydroxydecanoyl-CoA) (ECOAH4), EC 4.2.1.17
   (S)-3-Hydroxydecanoyl-CoA <=> trans-Dec-2-enoyl-CoA + H2O  (cytoplasm)
   Genes: Lysinibacillus_sphaericus_2362__.RAST.CDS.1682 or Lysinibacillus_sphaericus_2362__.RAST.CDS.2768 or Lysinibacillus_sphaericus_2362__.RAST.CDS.4366 or Lysinibacillus_sphaericus_2362__.RAST.CDS.1567 or Lysinibacillus_sphaericus_2362__.RAST.CDS.166

111. 3-hydroxyacyl-CoA dehydrogenase (3-oxododecanoyl-CoA) (HACD5), EC 1.1.1.35
   3-Oxododecanoyl-CoA + H+ + NADH <=> (S)-3-Hydroxydodecanoyl-CoA + NAD+  (cytoplasm)
   Genes: (Lysinibacillus_sphaericus_2362__.RAST.CDS.691 or Lysinibacillus_sphaericus_2362__.RAST.CDS.3103 or Lysinibacillus_sphaericus_2362__.RAST.CDS.3086) and Lysinibacillus_sphaericus_2362__.RAST.CDS.3086

112. 3-hydroxyacyl-CoA dehydratase (3-hydroxydodecanoyl-CoA) (ECOAH5), EC 4.2.1.17
   (S)-3-Hydroxydodecanoyl-CoA <=> trans-Dodec-2-enoyl-CoA + H2O  (cytoplasm)
   Genes: Lysinibacillus_sphaericus_2362__.RAST.CDS.166 or Lysinibacillus_sphaericus_2362__.RAST.CDS.4366 or Lysinibacillus_sphaericus_2362__.RAST.CDS.1682 or Lysinibacillus_sphaericus_2362__.RAST.CDS.2768 or Lysinibacillus_sphaericus_2362__.RAST.CDS.1567

113. 3-hydroxyacyl-CoA dehydrogenase (3-oxotetradecanoyl-CoA) (HACD6), EC 1.1.1.35
   3-Oxotetradecanoyl-CoA + H+ + NADH <=> (S)-3-Hydroxytetradecanoyl-CoA + NAD+  (cytoplasm)
   Genes: Lysinibacillus_sphaericus_2362__.RAST.CDS.3086 and (Lysinibacillus_sphaericus_2362__.RAST.CDS.3103 or Lysinibacillus_sphaericus_2362__.RAST.CDS.3086 or Lysinibacillus_sphaericus_2362__.RAST.CDS.691)

114. 3-hydroxyacyl-CoA dehydratase (3-hydroxytetradecanoyl-CoA) (ECOAH6), EC 4.2.1.17
   (S)-3-Hydroxytetradecanoyl-CoA <=> H2O + trans-Tetradec-2-enoyl-CoA  (cytoplasm)
   Genes: Lysinibacillus_sphaericus_2362__.RAST.CDS.1567 or Lysinibacillus_sphaericus_2362__.RAST.CDS.2768 or Lysinibacillus_sphaericus_2362__.RAST.CDS.1682 or Lysinibacillus_sphaericus_2362__.RAST.CDS.4366 or Lysinibacillus_sphaericus_2362__.RAST.CDS.166

115. 3-hydroxyacyl-CoA dehydrogenase (3-oxohexadecanoyl-CoA) (HACD7), EC 1.1.1.35
   3-oxopalmitoyl-CoA(4-) + H+ + NADH <=> (S)-3-Hydroxyhexadecanoyl-CoA + NAD+  (cytoplasm)
   Genes: (Lysinibacillus_sphaericus_2362__.RAST.CDS.3103 or Lysinibacillus_sphaericus_2362__.RAST.CDS.3086 or Lysinibacillus_sphaericus_2362__.RAST.CDS.691) and Lysinibacillus_sphaericus_2362__.RAST.CDS.3086

116. 3-hydroxyacyl-CoA dehydratase (3-hydroxyhexadecanoyl-CoA) (ECOAH7), EC 4.2.1.17
   (S)-3-Hydroxyhexadecanoyl-CoA <=> H2O + trans-Hexadec-2-enoyl-CoA  (cytoplasm)
   Genes: Lysinibacillus_sphaericus_2362__.RAST.CDS.166 or Lysinibacillus_sphaericus_2362__.RAST.CDS.1567 or Lysinibacillus_sphaericus_2362__.RAST.CDS.1682 or Lysinibacillus_sphaericus_2362__.RAST.CDS.2768 or Lysinibacillus_sphaericus_2362__.RAST.CDS.4366

117. 3-hydroxyadipyl-CoA dehydrogenase (NADH) (HADPCOADH3), EC 1.1.1.35
   (3S)-3-Hydroxyadipyl-CoA + NAD+ => H+ + NADH + 3-Oxoadipyl-CoA  (cytoplasm)
   Genes: Lysinibacillus_sphaericus_2362__.RAST.CDS.3086 and (Lysinibacillus_sphaericus_2362__.RAST.CDS.3103 or Lysinibacillus_sphaericus_2362__.RAST.CDS.3086 or Lysinibacillus_sphaericus_2362__.RAST.CDS.691)

118. beta-ketoacyl-ACP synthase (KAS14), EC 2.3.1.41
   Acetyl-ACP + H+ + Malonyl-[acyl-carrier protein] => acyl carrier protein + Acetoacetyl-ACP + CO2  (cytoplasm)
   Genes: (Lysinibacillus_sphaericus_2362__.RAST.CDS.4667 or Lysinibacillus_sphaericus_2362__.RAST.CDS.1523) and Lysinibacillus_sphaericus_2362__.RAST.CDS.4666

119. 3-oxoacyl-[acyl-carrier-protein] reductase (n-C4:0) (3OAR40), EC 1.1.1.100
   Acetoacetyl-ACP + H+ + NADPH <=> (3R)-3-Hydroxyacyl-[acyl-carrier protein] + NADP+  (cytoplasm)
   Genes: Lysinibacillus_sphaericus_2362__.RAST.CDS.3364 or Lysinibacillus_sphaericus_2362__.RAST.CDS.607 or Lysinibacillus_sphaericus_2362__.RAST.CDS.112 or Lysinibacillus_sphaericus_2362__.RAST.CDS.3768 or Lysinibacillus_sphaericus_2362__.RAST.CDS.1663 or Lysinibacillus_sphaericus_2362__.RAST.CDS.3272 or Lysinibacillus_sphaericus_2362__.RAST.CDS.258 or Lysinibacillus_sphaericus_2362__.RAST.CDS.2013 or Lysinibacillus_sphaericus_2362__.RAST.CDS.891